Tricarboxylic acid cycle in Moraxella bovoculi 237

Class: Carbohydrate metabolism. Proteins placed by automatic annotation (unreviewed entries).

Sub-pathway: fumarate from succinate (eukaryal route)
Step 1 of 1: succinate dehydrogenase (EC 1.3.5.1). Genes: sdhA (MBO_03397, A0A066UEI6)
  a quinone + succinate = fumarate + a quinol [RHEA:40523]

Sub-pathway: (S)-malate from fumarate
Step 1 of 1: fumarate hydratase (EC 4.2.1.2). Genes: fumC (MBO_02305, A0A066UP94)
  (S)-malate = fumarate + H2O [RHEA:12460]

Sub-pathway: isocitrate from oxaloacetate
Step 1 of 2: citrate synthase (unknown stereospecificity) (EC 2.3.3.16); citrate (Si)-synthase (EC 2.3.3.1). Genes: MBO_03412 (A0A066UMS0)
  oxaloacetate + acetyl-CoA + H2O = citrate + CoA + H(+) [RHEA:16845]
Step 1 of 2: citrate synthase (unknown stereospecificity) (EC 2.3.3.16); citrate (Si)-synthase (EC 2.3.3.1); 2-methylcitrate synthase (EC 2.3.3.5). Genes: MBO_05887 (A0A066ULE9)
  oxaloacetate + acetyl-CoA + H2O = citrate + CoA + H(+) [RHEA:16845]
  propanoyl-CoA + oxaloacetate + H2O = (2S,3S)-2-methylcitrate + CoA + H(+) [RHEA:23780]
Step 2 of 2: aconitate hydratase (EC 4.2.1.3); 2-methylisocitrate dehydratase (EC 4.2.1.99). Genes: MBO_08237 (A0A066UBZ6)
  citrate = D-threo-isocitrate [RHEA:10336]
  (2S,3R)-3-hydroxybutane-1,2,3-tricarboxylate = 2-methyl-cis-aconitate + H2O [RHEA:17941]

Not placed at a step:
Other members. Genes: MBO_03402 (A0A066UDM1)
